Selenocysteinyl-tRNA(Sec) biosynthesis in Jiella endophytica

Class: Aminoacyl-tRNA biosynthesis. Proteins placed by automatic annotation (unreviewed entries).

Sub-pathway: L-seryl-tRNA(Sec) from L-serine and tRNA(Sec)
Step 1 of 1: serine--tRNA ligase (EC 6.1.1.11). Genes: serS (E3C22_18650, A0A4Y8RDN2)
  tRNA(Ser) + L-serine + ATP = L-seryl-tRNA(Ser) + AMP + diphosphate + H(+) [RHEA:12292]
  tRNA(Sec) + L-serine + ATP = L-seryl-tRNA(Sec) + AMP + diphosphate + H(+) [RHEA:42580]
